A KEGG organism pathway
Organism: Nocardia huaxiensis (Prokaryotes > Bacteria > Actinomycetota > Nocardia)
Derived from the reference map by orthology, which does not show that the pathway is active here.

[Reaction sequence 1]
Step 1: D-Glucose 1-phosphate => dTDP-glucose. dTTP + D-Glucose 1-phosphate <=> Diphosphate + dTDP-glucose (R02328, EC 2.7.7.24). Catalysed by glucose-1-phosphate thymidylyltransferase: rfbA (H0264_02125).
Step 2: dTDP-glucose => dTDP-4-oxo-6-deoxy-D-glucose. dTDP-glucose <=> dTDP-4-oxo-6-deoxy-D-glucose + H2O (R06513, EC 4.2.1.46). Catalysed by dTDP-glucose 4,6-dehydratase: rfbB (H0264_02140).
Step 3: dTDP-4-oxo-6-deoxy-D-glucose <=> dTDP-4-dehydro-beta-L-rhamnose (R06514, EC 5.1.3.13). Catalysed by dTDP-4-dehydrorhamnose 3,5-epimerase: H0264_02120, H0264_19770.
Step 4: dTDP-4-dehydro-beta-L-rhamnose => dTDP-L-rhamnose. dTDP-L-rhamnose + NADP+ <=> dTDP-4-dehydro-beta-L-rhamnose + NADPH + H+ (R02777, EC 1.1.1.133). Catalysed by dTDP-4-dehydrorhamnose reductase: rfbD (H0264_12195).

[Further reactions]
UDP-glucose => UDP-glucuronate. UDP-glucose + H2O + 2 NAD+ <=> UDP-glucuronate + 2 NADH + 2 H+ (R00286, EC 1.1.1.22). Catalysed by UDPglucose 6-dehydrogenase: H0264_03735.
D-Glucose 1-phosphate <=> CDP-glucose. CTP + D-Glucose 1-phosphate <=> Diphosphate + CDP-glucose (R00956, EC 2.7.7.33). Catalysed by glucose-1-phosphate cytidylyltransferase: H0264_19785.
dTDP-4-oxo-6-deoxy-D-glucose => dTDP-4-amino-4,6-dideoxy-D-galactose. dTDP-4-amino-4,6-dideoxy-D-galactose + 2-Oxoglutarate <=> dTDP-4-oxo-6-deoxy-D-glucose + L-Glutamate (R04438, EC 2.6.1.59). Catalysed by dTDP-4-amino-4,6-dideoxygalactose transaminase: rffA (H0264_17905).
D-Mannose 1-phosphate <=> GDP-mannose. GTP + D-Mannose 1-phosphate <=> Diphosphate + GDP-mannose (R00885, EC 2.7.7.13). Catalysed by mannose-1-phosphate guanylyltransferase: H0264_12205.
D-Glucose 1-phosphate <=> UDP-glucose. UTP + D-Glucose 1-phosphate <=> Diphosphate + UDP-glucose (R00289, EC 2.7.7.9). Catalysed by UTP--glucose-1-phosphate uridylyltransferase: H0264_09815, H0264_16620.
N-Acetyl-alpha-D-glucosamine 1-phosphate => UDP-N-acetyl-alpha-D-glucosamine. UTP + N-Acetyl-alpha-D-glucosamine 1-phosphate <=> Diphosphate + UDP-N-acetyl-alpha-D-glucosamine (R00416, EC 2.7.7.23). Catalysed by bifunctional UDP-N-acetylglucosamine pyrophosphorylase / glucosamine-1-phosphate N-acetyltransferase: glmU (H0264_10270).

This pathway is O-Antigen nucleotide sugar biosynthesis - Nocardia huaxiensis.
KEGG pathway nhu00541
Class: Metabolism > Glycan biosynthesis and metabolism

[Modules complete in this genome]
dTDP-L-Rha biosynthesis, Glc-1P => dTDP-L-Rha (M00793)
